# Pinene, camphor and geraniol degradation - Aeromonas bestiarum
KEGG pathway abes00907
Organism: Aeromonas bestiarum (Prokaryotes > Bacteria > other Gammaproteobacteria > Aeromonas)
Derived from the reference map by orthology, which does not show that the pathway is active here.
Class: Metabolism > Metabolism of terpenoids and polyketides

[Reactions]
3-Hydroxy-3-(4-methylpent-3-en-1-yl)glutaryl-CoA => 7-Methyl-3-oxo-6-octenoyl-CoA. 3-Hydroxy-3-(4-methylpent-3-en-1-yl)glutaryl-CoA <=> 7-Methyl-3-oxo-6-octenoyl-CoA + Acetate (R08090, EC 4.1.3.4). Catalysed by hydroxymethylglutaryl-CoA lyase: IU367_11900.
7-Methyl-3-oxo-6-octenoyl-CoA => 5-Methylhex-4-enoyl-CoA. 7-Methyl-3-oxo-6-octenoyl-CoA + CoA <=> 5-Methylhex-4-enoyl-CoA + Acetyl-CoA (R08091, EC 2.3.1.16). Catalysed by acetyl-CoA acyltransferase: fadI (IU367_11505), fadA (IU367_21305).
(2E)-5-Methylhexa-2,4-dienoyl-CoA => 3-Hydroxy-5-methylhex-4-enoyl-CoA. (2E)-5-Methylhexa-2,4-dienoyl-CoA + H2O <=> 3-Hydroxy-5-methylhex-4-enoyl-CoA (R08093, EC 4.2.1.17). Catalysed by 3-hydroxyacyl-CoA dehydrogenase / enoyl-CoA hydratase / 3-hydroxybutyryl-CoA epimerase: fadJ (IU367_11500); 3-hydroxyacyl-CoA dehydrogenase / enoyl-CoA hydratase / 3-hydroxybutyryl-CoA epimerase / enoyl-CoA isomerase: fadB (IU367_21300).
3-Hydroxy-5-methylhex-4-enoyl-CoA => 5-Methyl-3-oxo-4-hexenoyl-CoA. 3-Hydroxy-5-methylhex-4-enoyl-CoA + NAD+ <=> 5-Methyl-3-oxo-4-hexenoyl-CoA + NADH + H+ (R08094, EC 1.1.1.35). Catalysed by 3-hydroxyacyl-CoA dehydrogenase / enoyl-CoA hydratase / 3-hydroxybutyryl-CoA epimerase: fadJ; 3-hydroxyacyl-CoA dehydrogenase / enoyl-CoA hydratase / 3-hydroxybutyryl-CoA epimerase / enoyl-CoA isomerase: fadB.
5-Methyl-3-oxo-4-hexenoyl-CoA => 3-Methylcrotonyl-CoA. 5-Methyl-3-oxo-4-hexenoyl-CoA + CoA <=> 3-Methylcrotonyl-CoA + Acetyl-CoA (R08095, EC 2.3.1.16). Catalysed by acetyl-CoA acyltransferase: fadI, fadA.
cis-2-Methyl-5-isopropylhexa-2,5-dienoyl-CoA => 3-Hydroxy-2,6-dimethyl-5-methylene-heptanoyl-CoA. cis-2-Methyl-5-isopropylhexa-2,5-dienoyl-CoA + H2O <=> 3-Hydroxy-2,6-dimethyl-5-methylene-heptanoyl-CoA (R06411, EC 4.2.1.17). Catalysed by 3-hydroxyacyl-CoA dehydrogenase / enoyl-CoA hydratase / 3-hydroxybutyryl-CoA epimerase: fadJ; 3-hydroxyacyl-CoA dehydrogenase / enoyl-CoA hydratase / 3-hydroxybutyryl-CoA epimerase / enoyl-CoA isomerase: fadB.
trans-2-Methyl-5-isopropylhexa-2,5-dienoyl-CoA => 3-Hydroxy-2,6-dimethyl-5-methylene-heptanoyl-CoA. trans-2-Methyl-5-isopropylhexa-2,5-dienoyl-CoA + H2O <=> 3-Hydroxy-2,6-dimethyl-5-methylene-heptanoyl-CoA (R06412, EC 4.2.1.17). Catalysed by 3-hydroxyacyl-CoA dehydrogenase / enoyl-CoA hydratase / 3-hydroxybutyryl-CoA epimerase: fadJ; 3-hydroxyacyl-CoA dehydrogenase / enoyl-CoA hydratase / 3-hydroxybutyryl-CoA epimerase / enoyl-CoA isomerase: fadB.
